Peptidoglycan biosynthesis in Mycobacteroides chelonae

Class: Cell wall biogenesis. Proteins placed by automatic annotation (unreviewed entries).

Member: D-alanine--D-alanine ligase (EC 6.3.2.4). Genes: ddl (BKG84_19770, A0A1S1MBT5)
  2 D-alanine + ATP = D-alanyl-D-alanine + ADP + phosphate + H(+) [RHEA:11224]
Member: UDP-N-acetylmuramate dehydrogenase (EC 1.3.1.98). Genes: murB (BKG84_15625, A0A1S1M9V5)
  UDP-N-acetyl-alpha-D-muramate + NADP(+) = UDP-N-acetyl-3-O-(1-carboxyvinyl)-alpha-D-glucosamine + NADPH + H(+) [RHEA:12248]
Member: glutamate racemase (EC 5.1.1.3). Genes: murI (BKG84_04360, A0A1S1M5E0)
  L-glutamate = D-glutamate [RHEA:12813]
Member: UDP-N-acetylmuramoyl-L-alanine--D-glutamate ligase (EC 6.3.2.9). Genes: murD (BKG84_01870, A0A1S1M5Z5)
  UDP-N-acetyl-alpha-D-muramoyl-L-alanine + D-glutamate + ATP = UDP-N-acetyl-alpha-D-muramoyl-L-alanyl-D-glutamate + ADP + phosphate + H(+) [RHEA:16429]
Member: UDP-N-acetylglucosamine 1-carboxyvinyltransferase (EC 2.5.1.7). Genes: murA (BKG84_04505, A0A0E3XLQ8)
  phosphoenolpyruvate + UDP-N-acetyl-alpha-D-glucosamine = UDP-N-acetyl-3-O-(1-carboxyvinyl)-alpha-D-glucosamine + phosphate [RHEA:18681]
Member: UDP-N-acetylmuramate--L-alanine ligase (EC 6.3.2.8). Genes: murC (BKG84_01855, A0A1S1KHU7)
  UDP-N-acetyl-alpha-D-muramate + L-alanine + ATP = UDP-N-acetyl-alpha-D-muramoyl-L-alanine + ADP + phosphate + H(+) [RHEA:23372]
Member: UDP-N-acetylmuramoyl-L-alanyl-D-glutamate--2,6-diaminopimelate ligase (EC 6.3.2.13). Genes: murE (BKG84_01885, A0A1S1M3A1)
  UDP-N-acetyl-alpha-D-muramoyl-L-alanyl-D-glutamate + meso-2,6-diaminopimelate + ATP = UDP-N-acetyl-alpha-D-muramoyl-L-alanyl-gamma-D-glutamyl-meso-2,6-diaminopimelate + ADP + phosphate + H(+) [RHEA:23676]
Member: peptidoglycan glycosyltransferase (EC 2.4.99.28). Genes: BKG84_01865 (A0A1S1LX22)
  [GlcNAc-(1->4)-Mur2Ac(oyl-L-Ala-gamma-D-Glu-L-Lys-D-Ala-D-Ala)](n)-di-trans,octa-cis-undecaprenyl diphosphate + beta-D-GlcNAc-(1->4)-Mur2Ac(oyl-L-Ala-gamma-D-Glu-L-Lys-D-Ala-D-Ala)-di-trans,octa-cis-undecaprenyl diphosphate = [GlcNAc-(1->4)-Mur2Ac(oyl-L-Ala-gamma-D-Glu-L-Lys-D-Ala-D-Ala)](n+1)-di-trans,octa-cis-undecaprenyl diphosphate + di-trans,octa-cis-undecaprenyl diphosphate + H(+) [RHEA:23708]
Member: UDP-N-acetylmuramoyl-tripeptide--D-alanyl-D-alanine ligase (EC 6.3.2.10). Genes: murF (BKG84_01880, A0A1S1M3N3)
  D-alanyl-D-alanine + UDP-N-acetyl-alpha-D-muramoyl-L-alanyl-gamma-D-glutamyl-meso-2,6-diaminopimelate + ATP = UDP-N-acetyl-alpha-D-muramoyl-L-alanyl-gamma-D-glutamyl-meso-2,6-diaminopimeloyl-D-alanyl-D-alanine + ADP + phosphate + H(+) [RHEA:28374]
Member: phospho-N-acetylmuramoyl-pentapeptide-transferase (EC 2.7.8.13). Genes: mraY (BKG84_01875, A0A1S1M1Z1)
  UDP-N-acetyl-alpha-D-muramoyl-L-alanyl-gamma-D-glutamyl-meso-2,6-diaminopimeloyl-D-alanyl-D-alanine + di-trans,octa-cis-undecaprenyl phosphate = di-trans,octa-cis-undecaprenyl diphospho-N-acetyl-alpha-D-muramoyl-L-alanyl-D-glutamyl-meso-2,6-diaminopimeloyl-D-alanyl-D-alanine + UMP [RHEA:28386]
Member: undecaprenyldiphospho-muramoylpentapeptide beta-N-acetylglucosaminyltransferase (EC 2.4.1.227). Genes: murG (BKG84_01860, A0A1S1MAT1)
  di-trans,octa-cis-undecaprenyl diphospho-N-acetyl-alpha-D-muramoyl-L-alanyl-D-glutamyl-meso-2,6-diaminopimeloyl-D-alanyl-D-alanine + UDP-N-acetyl-alpha-D-glucosamine = di-trans,octa-cis-undecaprenyl diphospho-[N-acetyl-alpha-D-glucosaminyl-(1->4)]-N-acetyl-alpha-D-muramoyl-L-alanyl-D-glutamyl-meso-2,6-diaminopimeloyl-D-alanyl-D-alanine + UDP + H(+) [RHEA:31227]
Member: lipid II isoglutaminyl synthase (glutamine-hydrolyzing) (EC 6.3.5.13); glutaminase (EC 3.5.1.2). Genes: gatD (BKG84_10185, A0A1S1M9X3)
  beta-D-GlcNAc-(1->4)-Mur2Ac(oyl-L-Ala-gamma-D-Glu-L-Lys-D-Ala-D-Ala)-di-trans,octa-cis-undecaprenyl diphosphate + L-glutamine + ATP + H2O = beta-D-GlcNAc-(1->4)-Mur2Ac(oyl-L-Ala-D-isoglutaminyl-L-Lys-D-Ala-D-Ala)-di-trans,octa-cis-undecaprenyl diphosphate + L-glutamate + ADP + phosphate + H(+) [RHEA:57928]
  L-glutamine + H2O = L-glutamate + NH4(+) [RHEA:15889]
Member: lipid II isoglutaminyl synthase (glutamine-hydrolyzing) (EC 6.3.5.13). Genes: murT (BKG84_10180, A0A1S1MBN0)
  beta-D-GlcNAc-(1->4)-Mur2Ac(oyl-L-Ala-gamma-D-Glu-L-Lys-D-Ala-D-Ala)-di-trans,octa-cis-undecaprenyl diphosphate + L-glutamine + ATP + H2O = beta-D-GlcNAc-(1->4)-Mur2Ac(oyl-L-Ala-D-isoglutaminyl-L-Lys-D-Ala-D-Ala)-di-trans,octa-cis-undecaprenyl diphosphate + L-glutamate + ADP + phosphate + H(+) [RHEA:57928]
  beta-D-GlcNAc-(1->4)-Mur2Ac(oyl-L-Ala-gamma-D-O-P-Glu-L-Lys-D-Ala-D-Ala)-di-trans,octa-cis-undecaprenyl diphosphate + NH4(+) = beta-D-GlcNAc-(1->4)-Mur2Ac(oyl-L-Ala-D-isoglutaminyl-L-Lys-D-Ala-D-Ala)-di-trans,octa-cis-undecaprenyl diphosphate + phosphate + H(+) [RHEA:57932]
  beta-D-GlcNAc-(1->4)-Mur2Ac(oyl-L-Ala-gamma-D-Glu-L-Lys-D-Ala-D-Ala)-di-trans,octa-cis-undecaprenyl diphosphate + ATP = beta-D-GlcNAc-(1->4)-Mur2Ac(oyl-L-Ala-gamma-D-O-P-Glu-L-Lys-D-Ala-D-Ala)-di-trans,octa-cis-undecaprenyl diphosphate + ADP [RHEA:59488]
Other members. Genes: BKG84_23055 (A0A1S1KN43), BKG84_04085 (A0A1S1M337), BKG84_13485 (A0A1S1M6M4), BKG84_15665 (A0A1S1MAT2), BKG84_12235 (A0A1S1MCY4)
